# Amino acid metabolism > degradation > aromatic amino acid > tyrosine > maleylacetoacetate isomerase

Organism: Oryza brachyantha
Source: MapMan bin assignment (PLAZA 5.0)

Genes assigned to this bin (4):
LOC102704289, LOC102705484, LOC102721517, OB12G15530

Identifier: 4.2.8.4.3
Parent bin: Amino acid metabolism > degradation > aromatic amino acid > tyrosine
